L-methionine biosynthesis via de novo pathway in Cutibacterium avidum ATCC 25577

Class: Amino-acid biosynthesis. Proteins placed by automatic annotation (unreviewed entries).

Sub-pathway: L-homoserine from L-aspartate
Step 1 of 3: aspartate kinase (EC 2.7.2.4). Genes: lysC (HMPREF9153_0819, G4CWB2)
  L-aspartate + ATP = 4-phospho-L-aspartate + ADP [RHEA:23776]
Step 2 of 3: aspartate-semialdehyde dehydrogenase (EC 1.2.1.11). Genes: asd (HMPREF9153_1376, G4CXW9)
  L-aspartate 4-semialdehyde + phosphate + NADP(+) = 4-phospho-L-aspartate + NADPH + H(+) [RHEA:24284]
Step 3 of 3: homoserine dehydrogenase (EC 1.1.1.3). Genes: thrA (HMPREF9153_1692, G4CZ20)
  L-homoserine + NAD(+) = L-aspartate 4-semialdehyde + NADH + H(+) [RHEA:15757]
  L-homoserine + NADP(+) = L-aspartate 4-semialdehyde + NADPH + H(+) [RHEA:15761]

Sub-pathway: L-methionine from L-homocysteine (MetH route)
Step 1 of 1: methionine synthase (EC 2.1.1.13). Genes: metH (HMPREF9153_1755, G4CZ83)
  (6S)-5-methyl-5,6,7,8-tetrahydrofolate + L-homocysteine = (6S)-5,6,7,8-tetrahydrofolate + L-methionine [RHEA:11172]

Sub-pathway: O-succinyl-L-homoserine from L-homoserine
Step 1 of 1: homoserine O-succinyltransferase (EC 2.3.1.46). Genes: metX (HMPREF9153_1742, G4CZ70)
  L-homoserine + succinyl-CoA = O-succinyl-L-homoserine + CoA [RHEA:22008]
